Gut microbiome atlas model msp_1859: Glycerolipid metabolism
Organism: unclassified Alistipes (metagenomic species pangenome msp_1859)
9 reactions.
The model file names no subsystems; reactions are grouped by the subsystem or pathway that their identifiers have in BiGG, VMH, KEGG or MetaCyc, so a group may be only a fragment of its pathway.

1. Glycerol:NAD+ oxidoreductase, EC 1.1.1.1, 1.1.1.2, 1.1.1.21, 1.1.1.72
   NADH + H+ + D-Glyceraldehyde → NAD + Glycerol  (cytosol)

2. Glycerol:NADP+ oxidoreductase, EC 1.1.1.1, 1.1.1.2, 1.1.1.21, 1.1.1.72
   NADPH + H+ + D-Glyceraldehyde → NADP + Glycerol  (cytosol)

3. D-Glyceraldehyde:NAD+ oxidoreductase, EC 1.2.1.3
   H2O + NAD + D-Glyceraldehyde → NADH + 2 H+ + Glycerate  (cytosol)

4. acyl-CoA:sn-glycerol-3-phosphate 1-O-acyltransferase, EC 2.3.1.15
   Glycerol-3-phosphate + Acyl-CoA → CoA + 1-Acyl-sn-glycerol 3-phosphate  (cytosol)

5. 1-acylglycerol-3-phosphate O-acyltransferase, EC 2.3.1.51
   1-Acyl-sn-glycerol 3-phosphate + Acyl-CoA → CoA + 1,2-diacyl-sn-glycerol 3-phosphate  (cytosol)

6. Phosphatidylglycerol:membrane-derived-oligosaccharide-D-glucose, EC 2.7.8.20
   Phosphatidylglycerol + Diglucosyl-diacylglycerol ⇌ 1,2-Diacyl-sn-glycerol + Glycerophosphoglycoglycerolipid  (cytosol)

7. ATP:1,2-diacylglycerol 3-phosphotransferase, EC 2.7.1.107
   ATP + 1,2-Diacyl-sn-glycerol → ADP + 1,2-diacyl-sn-glycerol 3-phosphate  (cytosol)

8. 1,2-Diacyl-sn-glycerol acylhydrolase, EC 3.1.1.3, 3.1.1.79
   H2O + 1,2-Diacyl-sn-glycerol → Carboxylic acid + H+ + Glyceride  (cytosol)

9. Digalactosyl-diacylglycerol galactohydrolase, EC 3.2.1.22
   H2O + DGDG → Galactose + MGDG  (cytosol)